Organism: Notiomystis cincta. Proteins placed by automatic annotation (unreviewed entries).

Sub-pathway: betaine aldehyde from choline (cytochrome c reductase route)
Step 1 of 1: choline dehydrogenase (EC 1.1.99.1). Genes: Chdh (NOTCIN_R08422, A0A7K6V3P9)
  choline + A = betaine aldehyde + AH2 [RHEA:17433]

Pathway: betaine biosynthesis via choline pathway (amine and polyamine biosynthesis) in Notiomystis cincta.
